L-proline degradation into L-glutamate in Anopheles stephensi

Class: Amino-acid degradation. Proteins placed by automatic annotation (unreviewed entries).

Sub-pathway: L-glutamate from L-proline
Step 2 of 2: L-glutamate gamma-semialdehyde dehydrogenase (EC 1.2.1.88). Genes: ASTEI08690 (A0A182YJQ4)
  L-glutamate 5-semialdehyde + NAD(+) + H2O = L-glutamate + NADH + 2 H(+) [RHEA:30235]
